Acetoin degradation in Planosporangium flavigriseum

Class: Ketone degradation. Proteins placed by automatic annotation (unreviewed entries).

Other members. Genes: acuC (Pfl04_12560, A0A8J3LH39)
